# 676724872 targets

Organism: Sisymbrium irio
Source: PlantRegMap
Method: promoter scan with the factor's binding motif, no further support

Genes with the motif in their promoter (263):
676734240, 676748644, 676740646, 676712170, 676715538, 676776718, 676697246, 676787918, 676712300, 676772766, 676787438, 676738184, 676789956, 676768796, 676747796, 676786434, 676711848, 676793056, 676759224, 676744214, 676717232, 676772748, 676770136, 676759562, 676711882,
676732786, 676737260, 676727986, 676734598, 676788138, 676781598, 676729808, 676753768, 676720220, 676721790, 676726070, 676698686, 676753284, 676757228, 676780526, 676770538, 676733124, 676717830, 676734554, 676731696, 676785608, 676763282, 676729344, 676765152, 676752176,
676743552, 676768192, 676786106, 676704628, 676784618, 676784874, 676775692, 676762252, 676788778, 676775584, 676707766, 676780608, 676770926, 676747242, 676713420, 676763566, 676765478, 676761372, 676715784, 676715212, 676734318, 676768462, 676774496, 676727434, 676791062,
676776274, 676719796, 676784932, 676751102, 676760348, 676761548, 676718078, 676791042, 676777398, 676719142, 676774806, 676772326, 676784964, 676745832, 676792608, 676713182, 676767426, 676751876, 676751442, 676786450, 676751100, 676709324, 676766600, 676721562, 676738186,
676748752, 676726274, 676714398, 676747986, 676708062, 676794026, 676721170, 676715060, 676751114, 676747914, 676769752, 676732790, 676764256, 676771382, 676762368, 676782008, 676786478, 676737214, 676695656, 676765702, 676727776, 676774798, 676754312, 676748506, 676745628,
676727792, 676742292, 676722042, 676719420, 676752526, 676751764, 676774820, 676720900, 676733786, 676783514, 676793672, 676744630, 676711220, 676752574, 676700216, 676766120, 676792468, 676712482, 676761374, 676744912, 676739796, 676785200, 676784814, 676729782, 676702336,
676726350, 676751792, 676781304, 676777722, 676712168, 676705388, 676742304, 676723684, 676705474, 676783170, 676704820, 676767236, 676714214, 676749536, 676733740, 676781124, 676709186, 676764492, 676732152, 676731698, 676743570, 676750524, 676724162, 676699970, 676770134,
676726844, 676778416, 676735336, 676780568, 676790824, 676761944, 676769692, 676786456, 676783564, 676768652, 676696028, 676712432, 676792098, 676729980, 676741350, 676773260, 676765272, 676701608, 676707990, 676789074, 676777876, 676765964, 676714076, 676728374, 676704914,
676754120, 676723856, 676734386, 676779980, 676771886, 676722668, 676730238, 676786956, 676696530, 676757818, 676761710, 676757538, 676735798, 676732116, 676754944, 676776258, 676789072, 676732500, 676709526, 676702882, 676786136, 676761640, 676780490, 676780668, 676724160,
676712744, 676744212, 676727848, 676761208, 676778440, 676713534, 676700484, 676707720, 676727774, 676721582, 676731220, 676718256, 676783752, 676776430, 676763612, 676709110, 676747584, 676786392, 676747030, 676727764, 676735440, 676706500, 676777772, 676748384, 676745716,
676780262, 676729150, 676766848, 676728004, 676783124, 676760148, 676707376, 676721746, 676733576, 676781358, 676720414, 676786270, 676743566
